One subsystem of 2650157.13 (emmamglass/ProbioticsAndWomensHealth), a genome-scale metabolic model of Bacteroides zhangwenhongii: 17 reactions and 22 genes.
The model file names no subsystems; reactions are grouped by the subsystem or pathway that their identifiers have in BiGG, VMH, KEGG or MetaCyc, so a group may be only a fragment of its pathway.
Identifiers like bxy:BXY_30470 are KEGG genes, often of other species, which seem to stand in for this genome's matching genes.

1. L-Arogenate hydro-lyase (decarboxylating), EC 4.2.1.51, 4.2.1.91
   Pretyrosine + H+ => L-Phenylalanine + H2O + CO2  (cytosol)
   Genes: bxy:BXY_30470 or kpi:D364_15200

2. ATP:shikimate 3-phosphotransferase, EC 2.7.1.71
   Shikimate + ATP <=> ADP + H+ + 3-phosphoshikimate  (cytosol)
   Genes: bxy:BXY_27000 or cgra:CGRAC_1810

3. 3-Phosphoshikimate 1-Carboxyvinyltransferase, EC 2.5.1.19
   3-phosphoshikimate + Phosphoenolpyruvate => Phosphate + 5-O--1-Carboxyvinyl-3-phosphoshikimate  (cytosol)
   Genes: rar:RIA_1481 or bxy:BXY_10990 or een:BBD30_05545

4. Chorismate Synthase, EC 4.2.3.5
   5-O--1-Carboxyvinyl-3-phosphoshikimate => Phosphate + Chorismate  (cytosol)
   Genes: bcae:A4V03_13540

5. ANS, EC 4.1.3.27
   Chorismate + L-Glutamine => Pyruvate + Anthranilate + L-Glutamate + H+  (cytosol)
   Genes: boa:Bovatus_01218 or boa:Bovatus_01217

6. ANPRT, EC 2.4.2.18
   Anthranilate + PRPP => N-5-phosphoribosyl-anthranilate + PPi + H+  (cytosol)
   Genes: daa:AKL17_1428 or boa:Bovatus_01219

7. Pra Isomerase, EC 5.3.1.24
   N-5-phosphoribosyl-anthranilate <=> 1-(2-carboxyphenylamino)-1-deoxyribulose 5-phosphate  (cytosol)
   Genes: boa:Bovatus_01221

8. 1-(2-Carboxyphenylamino)-1-deoxy-D-ribulose-5-phosphate, EC 4.1.1.48
   H+ + 1-(2-carboxyphenylamino)-1-deoxyribulose 5-phosphate => H2O + CO2 + Indoleglycerol phosphate  (cytosol)
   Genes: boa:Bovatus_01220

9. (1S,2R)-1-C-(Indol-3-Yl)Glycerol 3-Phosphate D-Glyceraldehyde-3-Phosphate-Lyase, EC 4.1.2.8, 4.2.1.20
   Indoleglycerol phosphate <=> Glyceraldehyde3-phosphate + indol  (cytosol)
   Genes: bcac:CGC64_14410 or bcac:CGC64_09250 or boa:Bovatus_01216

10. L-Serine hydro-lyase (adding indoleglycerol-phosphate), EC 4.2.1.122, 4.2.1.20
   L-Serine + indol => L-Tryptophan + H2O  (cytosol)
   Genes: bcac:CGC64_14410 or bcac:CGC64_09250 or boa:Bovatus_01216

11. Chorismate Pyruvate-Lyase (Amino-Accepting; Anthranilate-Forming), EC 4.1.3.27
   NH3 + Chorismate => H2O + Pyruvate + H+ + Anthranilate  (cytosol)
   Genes: boa:Bovatus_01218 or boa:Bovatus_01217

12. Chorismate Mutase, EC 5.4.99.5
   Chorismate => Prephenate  (cytosol)
   Genes: boa:Bovatus_04051

13. Prephenate Dehydratase, EC 4.2.1.51, 4.2.1.91
   H+ + Prephenate => Phenylpyruvate + H2O + CO2  (cytosol)
   Genes: bxy:BXY_30470 or kpi:D364_15200

14. Prephenate Dehydrogenase, EC 1.3.1.12
   NAD + Prephenate => NADH + CO2 + p-hydroxyphenylpyruvate  (cytosol)
   Genes: pfus:ADJ77_03710

15. Shikimate 5-Dehydrogenase, EC 1.1.1.25, 1.1.1.282
   NADP + Shikimate <=> NADPH + H+ + 3-Dehydroshikimate  (cytosol)
   Genes: bxy:BXY_33190

16. 3-DEHYDROQUINATE-DEHYDRATASE-RXN, EC 4.2.1.10
   5-Dehydroquinate <=> 3-Dehydroshikimate + H2O  (cytosol)
   Genes: bcac:CGC64_02640

17. 3-Dehydroquinate-Synthase-Rxn.D, EC 4.2.3.4
   DAHP => Phosphate + 5-Dehydroquinate  (cytosol)
   Genes: bxy:BXY_30950

Subsystem: Phenylalanine, tyrosine and tryptophan biosynthesis